Mycolic acid biosynthesis in Streptomyces malaysiensis

Class: Lipid metabolism. Proteins placed by automatic annotation (unreviewed entries).

Member: enoyl-[acyl-carrier-protein] reductase (NADH) (EC 1.3.1.9). Genes: SMF913_12434 (A0A291SMD3)
  a 2,3-saturated acyl-[ACP] + NAD(+) = a (2E)-enoyl-[ACP] + NADH + H(+) [RHEA:10240]
